One subsystem of EMBL GEMs Corynebacterium ciconiae DSM 44920, a genome-scale metabolic model of Corynebacterium ciconiae DSM 44920: 3 reactions and 4 genes.
The model file names no subsystems; reactions are grouped by the subsystem or pathway that their identifiers have in BiGG, VMH, KEGG or MetaCyc, so a group may be only a fragment of its pathway.

1. Acyl-CoA dehydrogenase (butanoyl-CoA), EC 1.3.99.2
   Crotonoyl-CoA + H+ + Nicotinamide adenine dinucleotide - reduced → Butanoyl-CoA + Nicotinamide adenine dinucleotide  (cytosol)
   Genes: WP_018018401.1

2. Acyl-CoA dehydrogenase (hexanoyl-CoA), EC 1.3.1.44
   H+ + Trans-Hex-2-enoyl-CoA + Nicotinamide adenine dinucleotide - reduced → Hexanoyl-CoA (n-C6:0CoA) + Nicotinamide adenine dinucleotide  (cytosol)
   Genes: WP_018018401.1

3. Fatty acid  CoA ligase  tetradecanoate
   ATP + Coenzyme A + Tetradecanoate (n-C14:0) → AMP + Diphosphate + Tetradecanoyl-CoA (n-C14:0CoA)  (cytosol)
   Genes: WP_018019020.1 or WP_018019207.1 or WP_018019473.1

Subsystem: Fatty Acid Degradation